A KEGG organism pathway
Organism: Arcobacter nitrofigilis (Prokaryotes > Bacteria > Campylobacterota > Arcobacter)
Projected from a reference pathway through KEGG orthologs, so not all of it need apply to this organism.

## Reactions
- 4-Hydroxy-2-oxopentanoate => Pyruvate + Acetaldehyde. Acetaldehyde + Pyruvate <=> 4-Hydroxy-2-oxopentanoate (R00750, EC 4.1.3.39). Catalysed by 4-hydroxy 2-oxovalerate aldolase: Arnit_0945.
- 2-Hydroxy-5-methyl-cis,cis-muconate <=> 2-Oxo-5-methyl-cis-muconate (R05389, EC 5.3.2.6). Catalysed by 4-oxalocrotonate tautomerase: Arnit_2695.

Name of this pathway: Xylene degradation - Arcobacter nitrofigilis
KEGG pathway ant00622
Class: Metabolism > Xenobiotics biodegradation and metabolism
